PpGpp biosynthesis in Desulfitobacterium hafniense Y51

Class: Purine metabolism. Proteins placed by automatic annotation (unreviewed entries).

Sub-pathway: ppGpp from GTP
Step 1 of 2: GTP diphosphokinase (EC 2.7.6.5). Genes: DSY2451 (Q24UQ2)
  GTP + ATP = guanosine 3'-diphosphate 5'-triphosphate + AMP [RHEA:22088]

Not placed at a step:
Other members. Genes: DSY3807 (Q24QU6), DSY1259 (Q24Y44)
